Peptidoglycan recycling in Sideroxydans lithotrophicus ES-1

Class: Cell wall biogenesis. Proteins placed by automatic annotation (unreviewed entries).

Member: anhydro-N-acetylmuramic acid kinase (EC 2.7.1.170). Genes: anmK (Slit_2451, D5CMK4)
  1,6-anhydro-N-acetyl-beta-muramate + ATP + H2O = N-acetyl-D-muramate 6-phosphate + ADP + H(+) [RHEA:24952]
Member: UDP-N-acetylmuramate L-alanyl-gamma-D-glutamyl-meso-2,6-diaminoheptanedioate ligase (EC 6.3.2.45). Genes: mpl (Slit_0052, D5CTI8)
  UDP-N-acetyl-alpha-D-muramate + L-alanyl-gamma-D-glutamyl-meso-2,6-diaminopimelate + ATP = UDP-N-acetyl-alpha-D-muramoyl-L-alanyl-gamma-D-glutamyl-meso-2,6-diaminopimelate + ADP + phosphate + H(+) [RHEA:29563]
Other members. Genes: nagZ (Slit_1287, D5CRD8)
